One subsystem of SRR22360838_bin.6 (ParkinsonLab/Chicken_microbiome), a genome-scale metabolic model of Candidatus Ureaplasma intestinipullorum: 3 reactions.
The model file names no subsystems; reactions are grouped by the subsystem or pathway that their identifiers have in BiGG, VMH, KEGG or MetaCyc, so a group may be only a fragment of its pathway.

1. ATP:NAD+ 2'-phosphotransferase, EC 2.7.1.23
   ATP + NAD → H+ + ADP + NADP  (cytosol)

2. ATP:nicotinamide-nucleotide adenylyltransferase, EC 2.7.7.18
   ATP + Nicotinate ribonucleotide ⇌ PPi + Deamido-NAD  (cytosol)

3. deamido-NAD+:ammonia ligase (AMP-forming), EC 6.3.1.5
   ATP + NH3 + Deamido-NAD → PPi + 2 H+ + AMP + NAD  (cytosol)

Subsystem: Nicotinate and nicotinamide metabolism